Gluconeogenesis in Acaryochloris thomasi RCC1774

Class: Carbohydrate biosynthesis. Proteins placed by automatic annotation (unreviewed entries).

Member: pyruvate, water dikinase (EC 2.7.9.2). Genes: ppsA_3 (C1752_08704, A0A2W1J9K6)
  pyruvate + ATP + H2O = phosphoenolpyruvate + AMP + phosphate + 2 H(+) [RHEA:11364]
Member: glucose-6-phosphate isomerase (EC 5.3.1.9). Genes: pgi_1 (C1752_00343, A0A2W1JNX8)
  alpha-D-glucose 6-phosphate = beta-D-fructose 6-phosphate [RHEA:11816]
Member: triose-phosphate isomerase (EC 5.3.1.1). Genes: tpiA_1 (C1752_02079, A0A2W1JJG2)
  D-glyceraldehyde 3-phosphate = dihydroxyacetone phosphate [RHEA:18585]
Other members. Genes: ppsA_1 (C1752_01306, A0A2W1JL04)
